Organism: Gasterosteus aculeatus aculeatus. Proteins placed by automatic annotation (unreviewed entries).

Sub-pathway: CTP from cytidine
Step 1 of 3: uridine/cytidine kinase (EC 2.7.1.48). Genes: ENSGACG00000001355.2 (G3N8Y0), ENSGACG00000003886.2 (G3NIF2), ENSGACG00000012161.2 (G3PES0), ENSGACG00000016188.2 (G3PUS2)
  uridine + ATP = UMP + ADP + H(+) [RHEA:16825]
  cytidine + ATP = CMP + ADP + H(+) [RHEA:24674]
Step 1 of 3: uridine/cytidine kinase (EC 2.7.1.48). Genes: ENSGACG00000012022.2 (G3PEA2), ENSGACG00000012161.2 (G3PEB0), ENSGACG00000016027.2 (G3PU71)
  cytidine + ATP = CMP + ADP + H(+) [RHEA:24674]
  uridine + ATP = UMP + ADP + H(+) [RHEA:16825]

Pathway: CTP biosynthesis via salvage pathway (pyrimidine metabolism) in Gasterosteus aculeatus aculeatus.
